L-leucine biosynthesis in Candidatus Acidiferrum panamense

Class: Amino-acid biosynthesis. Proteins placed by automatic annotation (unreviewed entries).

Sub-pathway: L-leucine from 3-methyl-2-oxobutanoate
Step 2 of 4: 3-isopropylmalate dehydratase (EC 4.2.1.33). Genes: leuD (HRJ53_25160, A0A7V8NVP7), leuD (HRJ53_10165, A0A7V8SWY3)
  (2R,3S)-3-isopropylmalate = (2S)-2-isopropylmalate [RHEA:32287]
Step 3 of 4: 3-isopropylmalate dehydrogenase (EC 1.1.1.85). Genes: HRJ53_24390 (A0A7V8NVC7)
  (2R,3S)-3-isopropylmalate + NAD(+) = 4-methyl-2-oxopentanoate + CO2 + NADH [RHEA:32271]
